16bestgem Scytosiphon promiscuus MALE: phosphatidylcholine biosynthesis III
Organism: Scytosiphon promiscuus
3 reactions and 4 genes.

- S-adenosyl-L-methionine + O-phosphoethanolamine → H+ + S-adenosyl-L-homocysteine + N-methylethanolamine phosphate in the cytosol. phosphoethanolamine N-methyltransferase, encoded by (S_promiscuus_M_contig21_6177_1) or (S_promiscuus_M_contig2_5013_1) or (S_promiscuus_M_contig30_9813_1 and S_promiscuus_M_contig59_15914_1).
- S-adenosyl-L-methionine + a phosphatidyl-N-methylethanolamine → a phosphatidyl-N-dimethylethanolamine + H+ + S-adenosyl-L-homocysteine in the cytosol. PLMT, encoded by S_promiscuus_M_contig30_9813_1 and S_promiscuus_M_contig59_15914_1.
- S-adenosyl-L-methionine + a phosphatidyl-N-dimethylethanolamine → a phosphatidylcholine + S-adenosyl-L-homocysteine + H+ in the cytosol. phosphatidyl-N-dimethylethanolamine N-methyltransferase, encoded by S_promiscuus_M_contig30_9813_1 and S_promiscuus_M_contig59_15914_1.